Organism: Mus musculus (translated from human by orthology)

Regulation collected from pathway and interaction resources:
- Map2k1 (Dual specificity mitogen-activated protein kinase kinase 1) acts on [this gene product] [HPRD, PhosphoPoint; PMID 12522145]
- E2f4 (Transcription factor E2F4) regulates transcription of [this gene product] [HTRIdb; PMID 17531812]
- Binding partners, no direction known: Actb [HPRD, SPIKE; PMID 12522145, 16189514]; Bcor [HPRD, SPIKE; PMID 12522145, 16713569]; Cpne1 [HPRD, SPIKE; PMID 12522145, 16189514]; Mycbp [HPRD, SPIKE; PMID 12522145, 16189514]; Pdcd6 [HPRD, SPIKE; PMID 12522145, 16189514]

Target: Cpne4
Identifier: Q8BLR2
Protein name: Copine-4